Organism: Rhodopseudomonas faecalis. Proteins placed by automatic annotation (unreviewed entries).

Sub-pathway: CDP-diacylglycerol from sn-glycerol 3-phosphate
Step 3 of 3: phosphatidate cytidylyltransferase (EC 2.7.7.41). Genes: BJ122_101217 (A0A318TLF1)
  a 1,2-diacyl-sn-glycero-3-phosphate + CTP + H(+) = a CDP-1,2-diacyl-sn-glycerol + diphosphate [RHEA:16229]

Pathway: CDP-diacylglycerol biosynthesis (phospholipid metabolism) in Rhodopseudomonas faecalis.
